A KEGG organism pathway
Organism: Petromyzon marinus (sea lamprey) (Eukaryotes > Animals > other Vertebrates > Jawless fishes)
The steps and any description are KEGG's general ones. This genome's genes are matched to them by orthology.

Reactions
* Phosphatidylcholine <=> Arachidonate. Phosphatidylcholine + H2O <=> 1-Acyl-sn-glycero-3-phosphocholine + Arachidonate (R01317, EC 3.1.1.4). Catalysed by secretory phospholipase A2: 116946826, 116946827, 116946955, 116946956, 116946958, 116946960, 116940323, 116946991, 116937493, 116950958; phospholipase B1, membrane-associated: 116953854; cytosolic phospholipase A2: PLA2G4F (116941294), PLA2G4A (116944815); calcium-independent phospholipase A2: PLA2G6 (116955191); HRAS-like suppressor 3: 116958681.
* Arachidonate => Prostaglandin G2. Arachidonate + 2 Oxygen <=> Prostaglandin G2 (R01590, EC 1.14.99.1). Catalysed by prostaglandin-endoperoxide synthase 2: 103091789, 116944816.
* Prostaglandin G2 => Prostaglandin H2. Prostaglandin H2 + Acceptor + H2O <=> Prostaglandin G2 + Reduced acceptor (R00073, EC 1.14.99.1). Catalysed by prostaglandin-endoperoxide synthase 2: 103091789, 116944816.
* Prostaglandin F2alpha => 15-Keto-prostaglandin F2alpha. Prostaglandin F2alpha + NAD+ <=> 15-Keto-prostaglandin F2alpha + NADH + H+ (R02683, EC 1.1.1.141). Catalysed by 15-hydroxyprostaglandin dehydrogenase (NAD): HPGD (116947122).
* Prostaglandin H2 <=> Prostaglandin E2 (R02265, EC 5.3.99.3). Catalysed by microsomal prostaglandin-E synthase 2: PTGES2 (116955318); cytosolic prostaglandin-E synthase: 116949586, 116938598.
* Prostaglandin E2 => (5Z,13E)-11alpha-Hydroxy-9,15-dioxoprost-5,13-dienoate. Prostaglandin E2 + NAD+ <=> (5Z,13E)-11alpha-Hydroxy-9,15-dioxoprost-5,13-dienoate + NADH + H+ (R02580, EC 1.1.1.141). Catalysed by 15-hydroxyprostaglandin dehydrogenase (NAD): HPGD.
* (5Z,13E)-11alpha-Hydroxy-9,15-dioxoprost-5,13-dienoate => (5Z)-11alpha-Hydroxy-9,15-dioxoprostanoate. (5Z)-11alpha-Hydroxy-9,15-dioxoprostanoate + NAD+ <=> (5Z,13E)-11alpha-Hydroxy-9,15-dioxoprost-5,13-dienoate + NADH + H+ (R04556, EC 1.3.1.48). Catalysed by prostaglandin reductase 3: PTGR3 (116954111); prostaglandin reductase 1: PTGR1 (116958650); prostaglandin reductase 2: PTGR2 (116948494).
* (5Z,13E)-11alpha-Hydroxy-9,15-dioxoprost-5,13-dienoate => (5Z)-11alpha-Hydroxy-9,15-dioxoprostanoate. (5Z)-11alpha-Hydroxy-9,15-dioxoprostanoate + NADP+ <=> (5Z,13E)-11alpha-Hydroxy-9,15-dioxoprost-5,13-dienoate + NADPH + H+ (R04557, EC 1.3.1.48). Catalysed by prostaglandin reductase 3: PTGR3; prostaglandin reductase 1: PTGR1; prostaglandin reductase 2: PTGR2.
* Prostaglandin E2 => Prostaglandin F2alpha. Prostaglandin F2alpha + NADP+ <=> Prostaglandin E2 + NADPH + H+ (R02581, EC 1.1.1.184, 1.1.1.189). Catalysed by carbonyl reductase 1: CBR1 (116940210).
* Prostaglandin H2 <=> Prostaglandin D2 (R02266, EC 5.3.99.2). Catalysed by prostaglandin-H2 D-isomerase / glutathione transferase: HPGDS (116950915).
* Prostaglandin H2 <=> Thromboxane A2 (R02268, EC 5.3.99.5). Catalysed by thromboxane-A synthase: 116940083.
* Prostaglandin H2 => Prostaglandin F2alpha. Thioredoxin + Prostaglandin H2 <=> Thioredoxin disulfide + Prostaglandin F2alpha (R09506, EC 1.11.1.20). Catalysed by prostamide/prostaglandin F2alpha synthase: PRXL2B (116955305).
* 15(S)-HPETE => (15S)-15-Hydroxy-5,8,11-cis-13-trans-eicosatetraenoate. 2 Glutathione + 15(S)-HPETE <=> Glutathione disulfide + (15S)-15-Hydroxy-5,8,11-cis-13-trans-eicosatetraenoate + H2O (R07035, EC 1.11.1.12). Catalysed by phospholipid-hydroperoxide glutathione peroxidase: GPX4 (116951847).
* 15(S)-HPETE <=> 15H-11,12-EETA (R07042, EC 1.14.14.1). Catalysed by cytochrome P450 family 2 subfamily J: 116942349, 116949610.
* 15H-11,12-EETA => 11,12,15-THETA. 15H-11,12-EETA + H2O <=> 11,12,15-THETA (R07044, EC 1.14.14.1). Catalysed by cytochrome P450 family 2 subfamily J: 116942349, 116949610.
* 15(S)-HPETE <=> 11H-14,15-EETA (R07043, EC 1.14.14.1). Catalysed by cytochrome P450 family 2 subfamily J: 116942349, 116949610.
* 11H-14,15-EETA => 11,14,15-THETA. 11H-14,15-EETA + H2O <=> 11,14,15-THETA (R07045, EC 1.14.14.1). Catalysed by cytochrome P450 family 2 subfamily J: 116942349, 116949610.
* Arachidonate => 5(S)-HPETE. Arachidonate + Oxygen <=> 5(S)-HPETE (R01595, EC 1.13.11.34). Catalysed by arachidonate 5-lipoxygenase: 116946267, 116954498, 116954558, 116938187, 116938188, 116938189, ALOX5 (116945048).
* 5(S)-HPETE => Leukotriene A4. 5(S)-HPETE <=> Leukotriene A4 + H2O (R03058, EC 1.13.11.34). Catalysed by arachidonate 5-lipoxygenase: 116946267, 116954498, 116954558, 116938187, 116938188, 116938189, ALOX5.
* Leukotriene A4 => Leukotriene B4. Leukotriene A4 + H2O <=> Leukotriene B4 (R03057, EC 3.3.2.6). Catalysed by leukotriene-A4 hydrolase: LTA4H (116942306).
* Leukotriene B4 => 12-Keto-leukotriene B4. Leukotriene B4 + NAD+ <=> 12-Keto-leukotriene B4 + H+ + NADH (R03863, EC 1.3.1.48). Catalysed by prostaglandin reductase 3: PTGR3; prostaglandin reductase 1: PTGR1; prostaglandin reductase 2: PTGR2.
* Leukotriene B4 => 12-Keto-leukotriene B4. Leukotriene B4 + NADP+ <=> 12-Keto-leukotriene B4 + H+ + NADPH (R03864, EC 1.3.1.48). Catalysed by prostaglandin reductase 3: PTGR3; prostaglandin reductase 1: PTGR1; prostaglandin reductase 2: PTGR2.
* Leukotriene A4 => Leukotriene C4. Leukotriene A4 + Glutathione <=> Leukotriene C4 (R03059, EC 4.4.1.20). Catalysed by leukotriene-C4 synthase: 116942975.
* Leukotriene C4 => Leukotriene D4. Leukotriene C4 + H2O <=> Leukotriene D4 + L-Glutamate (R09875, EC 3.4.19.14). Catalysed by gamma-glutamyltranspeptidase / glutathione hydrolase / leukotriene-C4 hydrolase: GGT1 (116950187), 116939089, 116939090.
* 5(S)-HPETE => 5(S)-HETE. 2 Glutathione + 5(S)-HPETE <=> Glutathione disulfide + 5(S)-HETE + H2O (R07034, EC 1.11.1.12). Catalysed by phospholipid-hydroperoxide glutathione peroxidase: GPX4.
* 12(S)-HPETE => 12(S)-HETE. 2 Glutathione + 12(S)-HPETE <=> Glutathione disulfide + 12(S)-HETE + H2O (R13043, EC 1.11.1.12). Catalysed by phospholipid-hydroperoxide glutathione peroxidase: GPX4.
* Arachidonate => 20-HETE. Arachidonate + [Reduced NADPH---hemoprotein reductase] + Oxygen <=> 20-HETE + [Oxidized NADPH---hemoprotein reductase] + H2O (R07041, EC 1.14.14.80). Catalysed by long-chain fatty acid omega-monooxygenase: 116950746.
* Arachidonate => 19(S)-HETE. Arachidonate + [Reduced NADPH---hemoprotein reductase] + Oxygen <=> 19(S)-HETE + [Oxidized NADPH---hemoprotein reductase] + H2O (R07046, EC 1.14.14.1, 1.14.14.80). Catalysed by cytochrome P450 family 2 subfamily J: 116942349, 116949610; long-chain fatty acid omega-monooxygenase: 116950746.
* Arachidonate => 14,15-EET. Arachidonate + Oxygen + NADPH + H+ <=> 14,15-EET + NADP+ + H2O (R07048, EC 1.14.14.1). Catalysed by cytochrome P450 family 2 subfamily J: 116942349, 116949610.
* 14,15-EET => 14,15-DHET. 14,15-EET + H2O <=> 14,15-DHET (R07108, EC 3.3.2.10). Catalysed by soluble epoxide hydrolase / lipid-phosphate phosphatase: EPHX2 (116946627).
* Arachidonate => 11,12-EET. Arachidonate + Oxygen + NADPH + H+ <=> 11,12-EET + NADP+ + H2O (R07050, EC 1.14.14.1). Catalysed by cytochrome P450 family 2 subfamily J: 116942349, 116949610.
* 11,12-EET => 11,12-DHET. 11,12-EET + H2O <=> 11,12-DHET (R07109, EC 3.3.2.10). Catalysed by soluble epoxide hydrolase / lipid-phosphate phosphatase: EPHX2.
* Arachidonate => 8,9-EET. Arachidonate + Oxygen + NADPH + H+ <=> 8,9-EET + NADP+ + H2O (R07051, EC 1.14.14.1). Catalysed by cytochrome P450 family 2 subfamily J: 116942349, 116949610.
* 8,9-EET => 8,9-DHET. 8,9-EET + H2O <=> 8,9-DHET (R07110, EC 3.3.2.10). Catalysed by soluble epoxide hydrolase / lipid-phosphate phosphatase: EPHX2.
* Arachidonate => 5,6-EET. Arachidonate + Oxygen + NADPH + H+ <=> 5,6-EET + NADP+ + H2O (R07052, EC 1.14.14.1). Catalysed by cytochrome P450 family 2 subfamily J: 116942349, 116949610.
* 5,6-EET => 5,6-DHET. 5,6-EET + H2O <=> 5,6-DHET (R07111, EC 3.3.2.10). Catalysed by soluble epoxide hydrolase / lipid-phosphate phosphatase: EPHX2.

Compounds on the reference map, across all species
Phosphatidylcholine; Arachidonate; Prostaglandin H2; Prostaglandin E2; Prostaglandin F2alpha; Prostaglandin D2; Leukotriene A4; Prostaglandin I2; Leukotriene B4; Leukotriene C4; Thromboxane A2; 20-Hydroxyleukotriene E4; 15-OxoETE; (5Z)-11alpha-Hydroxy-9,15-dioxoprostanoate; (5Z,13E)-11alpha-Hydroxy-9,15-dioxoprost-5,13-dienoate; (15S)-15-Hydroxy-5,8,11-cis-13-trans-eicosatetraenoate; (5Z,13E)-9alpha-Hydroxy-11,15-dioxoprosta-5,13-dienoate; 5(S)-HETE; 8(R)-HPETE; (5Z,13E)-6,9alpha-Epoxy-11alpha-hydroxy-15-oxoprosta-5,13-dienoate; 20-OH-Leukotriene B4; 5(S)-HPETE; 12-Keto-leukotriene B4; 20-COOH-Leukotriene B4; Leukotriene D4; Leukotriene E4; Prostaglandin A2; Prostaglandin B2; Prostaglandin C2; Prostaglandin G2; Prostaglandin J2; Delta-12-Prostaglandin J2; 11-epi-Prostaglandin F2alpha; 15-Keto-prostaglandin F2alpha; 6-Keto-prostaglandin F1alpha; 6-Keto-prostaglandin E1; Thromboxane B2; 11-Dehydro-thromboxane B2; 12(S)-HPETE; 15(S)-HPETE; Lipoxin A4; Lipoxin B4; Leukotriene F4; 9,11,15-Trihydroxy-prosta-5,13-dien-1-oic acid; 15-Deoxy-Delta12,14-PGJ2; 5-OxoETE; 20-HETE; 19(S)-HETE; 5,6-EET; 8,9-EET; 11,12-EET; 14,15-EET; 5,6-DHET; 8,9-DHET; 11,12-DHET; 14,15-DHET; 8(S)-HETE; 12(S)-HETE; 16(R)-HETE; 9(S)-HETE; 11(R)-HETE; 15H-11,12-EETA; 11,12,15-THETA; 2,3-Dinor-8-iso prostaglandin F2alpha; 2,3-Dinor-8-iso prostaglandin F1alpha; 12-OxoETE; Hepoxilin A3; Trioxilin A3; Hepoxilin B3; Trioxilin B3; 12(R)-HPETE; 11H-14,15-EETA; 11,14,15-THETA; 5,6-Epoxytetraene; 11(R)-HPETE; 9(S)-HPETE; 12(R)-HETE; 8(S)-HPETE; 8(R)-HETE

The pathway described above: Arachidonic acid metabolism - Petromyzon marinus (sea lamprey)
KEGG pathway pmrn00590
Class: Metabolism > Lipid metabolism

Related pathways
* Linoleic acid metabolism
